Purine salvage in Eubacterium eligens ATCC 27750

Genome GCF_000146185.1 (Clostridia); 3 of 5 orthologous groups present.

- DeoD, Purine-nucleoside phosphorylase (COG0813; EC 2.4.2.1): EUBELI_RS04645 (WP_012739200.1, 245 aa)
- Apt, Adenine/guanine phosphoribosyltransferases (COG0503; EC 2.4.2.7): EUBELI_RS04640 (WP_012739199.1, 175 aa), EUBELI_RS07225 (WP_041688693.1, 193 aa)
- HptA, Hypoxanthine-guanine phosphoribosyltransferase (COG0634; EC 2.4.2.8): EUBELI_RS08985 (WP_012740090.1, 178 aa)
Not found in this genome: XapA (COG0005), Hpt1 (COG2236)
